Lipid metabolism > fatty acid biosynthesis > endoplasmic reticulum-localized fatty acid elongase (FAE) system > very long chain fatty acid elongation
Trochodendron aralioides, MapMan bin assignment (PLAZA 5.0)

Identifier: 5.1.6.2
Parent bin: Lipid metabolism > fatty acid biosynthesis > endoplasmic reticulum-localized fatty acid elongase (FAE) system
Child terms with annotated genes: Lipid metabolism > fatty acid biosynthesis > endoplasmic reticulum-localized fatty acid elongase (FAE) system > very long chain fatty acid elongation > catalytic protein (CER2) (1)

Lipid metabolism > fatty acid biosynthesis > endoplasmic reticulum-localized fatty acid elongase (FAE) system > very long chain fatty acid elongation > catalytic protein (CER2) (1):
TAR628G1106
